A KEGG organism pathway
Organism: Shewanella denitrificans (Prokaryotes > Bacteria > other Gammaproteobacteria > Shewanella)
Projected from a reference pathway through KEGG orthologs, so not all of it need apply to this organism.

Genes:
  Sden_3225: Type I secretion outer membrane protein, TolC [K12340]
  Sden_0121: type II and III secretion system protein [K02453]
  Sden_0120: type II secretion system protein C [K02452]
  Sden_0123: General secretion pathway protein F [K02455]
  Sden_0124: General secretion pathway protein G [K02456]
  Sden_0125: General secretion pathway protein H [K02457]
  Sden_0126: General secretion pathway protein I [K02458]
  Sden_0127: General secretion pathway protein J [K02459]
  Sden_0128: General secretion pathway protein K [K02460]
  Sden_0129: General secretion pathway L [K02461]
  Sden_0130: General secretion pathway M protein [K02462]
  Sden_0122: type II secretion system protein E (GspE) [K02454; EC 7.4.2.8]
  Sden_1403: protein-export membrane protein SecD [K03072]
  Sden_1404: protein translocase subunit secF [K03074]
  Sden_0157: protein translocase subunit secE/sec61 gamma [K03073]
  Sden_1004: protein translocase subunit secG [K03075]
  Sden_0190: protein translocase subunit secY/sec61 alpha [K03076]
  Sden_1402: protein translocase subunit yajC [K03210]
  Sden_3775: protein translocase subunit yidC [K03217]
  Sden_0363: protein translocase subunit secA [K03070; EC 7.4.2.8]
  Sden_3505: signal recognition particle-docking protein FtsY [K03110]
  Sden_3696: protein translocase subunit secB [K03071]
  Sden_2755: signal recognition particle subunit FFH/SRP54 (srp54) [K03106; EC 3.6.5.4]
  Sden_0458: twin-arginine translocation protein, TatA/E family [K03116]
  Sden_0457: twin-arginine translocation protein TatB [K03117]
  Sden_0456: Sec-independent protein translocase TatC [K03118]

This pathway is Bacterial secretion system - Shewanella denitrificans.
KEGG pathway sdn03070
Class: Environmental Information Processing > Membrane transport
